MapMan bin: Cell cycle organisation > mitosis and meiosis > sister chromatid separation > spindle assembly checkpoint machinery > mitotic checkpoint kinase (BUB1)
Species: Zostera marina
Database: MapMan bin assignment (PLAZA 5.0)
Identifier: 13.3.4.5.1
Parent bin: Cell cycle organisation > mitosis and meiosis > sister chromatid separation > spindle assembly checkpoint machinery

Genes assigned to this bin (1):
- Zosma04g27030
